Organism: Capsicum annuum
Source: MapMan bin assignment (PLAZA 5.0)

Genes assigned to this bin (2):
- CAN.G381.1
- CAN.G61.23

MapMan bin: Cell cycle organisation > mitosis and meiosis > sister chromatid separation > cohesin loading > SCC2-SCC4 adherin complex > adherin (SCC2)
Identifier: 13.3.4.2.1.1
Parent bin: Cell cycle organisation > mitosis and meiosis > sister chromatid separation > cohesin loading > SCC2-SCC4 adherin complex
